A KEGG organism pathway
Organism: Sinomonas puerhi (Prokaryotes > Bacteria > Actinomycetota > Sinomonas)
Genes are placed on KEGG's reference pathway by orthology. The organism may not use every step.

[Reactions]
  Daidzin => Daidzein. Daidzin + H2O <=> Daidzein + beta-D-Glucose (R13051, EC 3.2.1.21). Catalysed by beta-glucosidase: AB5L97_13865.
  Genistin => Genistein. Genistin + H2O <=> Genistein + beta-D-Glucose (R13052, EC 3.2.1.21). Catalysed by beta-glucosidase: AB5L97_13865.
  Isoquercitrin => Quercetin. Isoquercitrin + H2O <=> Quercetin + beta-D-Glucose (R13065, EC 3.2.1.21). Catalysed by beta-glucosidase: AB5L97_13865.
  Naringenin 7-O-beta-D-glucoside => Naringenin. Naringenin 7-O-beta-D-glucoside + H2O <=> Naringenin + beta-D-Glucose (R13081, EC 3.2.1.21). Catalysed by beta-glucosidase: AB5L97_13865.

Name of this pathway: Degradation of flavonoids - Sinomonas puerhi
KEGG pathway spue00946
Class: Metabolism > Biosynthesis of other secondary metabolites
